A KEGG organism pathway
Organism: Bacillus haikouensis (Prokaryotes > Bacteria > Bacilli > Bacillus)
Projected from a reference pathway through KEGG orthologs, so not all of it need apply to this organism.

[Genes]
KJK41_20705: 3'-5' exonuclease [K02342; EC 2.7.7.7]
KJK41_05910: 3'-5' exoribonuclease [K02342; EC 2.7.7.7]
dnaE (KJK41_16800): DNA polymerase III subunit alpha [K02337; EC 2.7.7.7]
KJK41_09400: PolC-type DNA polymerase III [K03763; EC 2.7.7.7]
dnaX (KJK41_00150): DNA polymerase III subunit gamma/tau [K02343; EC 2.7.7.7]
holB (KJK41_00235): DNA polymerase III subunit delta' [K02341; EC 2.7.7.7]
holA (KJK41_15675): DNA polymerase III subunit delta [K02340; EC 2.7.7.7]
dnaN (KJK41_12530): DNA polymerase III subunit beta [K02338; EC 2.7.7.7]
dnaN (KJK41_00010): DNA polymerase III subunit beta [K02338; EC 2.7.7.7]
dnaB (KJK41_21860): replicative DNA helicase [K02314; EC 5.6.2.3]
KJK41_04360: replicative DNA helicase [K02314; EC 5.6.2.3]
dnaG (KJK41_15460): DNA primase [K02316; EC 2.7.7.101]
ssb (KJK41_21890): single-stranded DNA-binding protein [K03111]
KJK41_13915: reverse transcriptase-like protein [K03469; EC 3.1.26.4]
KJK41_13925: reverse transcriptase-like protein [K03469; EC 3.1.26.4]
KJK41_09135: ribonuclease HII [K03470; EC 3.1.26.4]
KJK41_16555: ribonuclease HIII [K03471; EC 3.1.26.4]
polA (KJK41_16715): DNA polymerase I [K02335; EC 2.7.7.7]
ligA (KJK41_01820): NAD-dependent DNA ligase LigA [K01972; EC 6.5.1.2]

The pathway described above: DNA replication - Bacillus haikouensis
KEGG pathway bhai03030
Class: Genetic Information Processing > Replication and repair
